Cell cycle organisation > organellar DNA replication > single-stranded DNA (ssDNA) maintenance
Brachypodium distachyon, MapMan bin assignment (PLAZA 5.0)

Identifier: 13.5.5
Parent bin: Cell cycle organisation > organellar DNA replication
Child terms with annotated genes: Cell cycle organisation > organellar DNA replication > single-stranded DNA (ssDNA) maintenance > ssDNA-binding protein (SSB) (3); Cell cycle organisation > organellar DNA replication > single-stranded DNA (ssDNA) maintenance > ssDNA-binding protein (OSB) (3)

Cell cycle organisation > organellar DNA replication > single-stranded DNA (ssDNA) maintenance > ssDNA-binding protein (SSB) (3):
LOC100844461, LOC100845594, LOC100825922

Cell cycle organisation > organellar DNA replication > single-stranded DNA (ssDNA) maintenance > ssDNA-binding protein (OSB) (3):
- LOC100829773 (protein OSB1, mitochondrial)
- LOC100831823 (protein OSB2, chloroplastic)
- LOC100840472 (protein OSB1, mitochondrial)
